Transport, Outer Membrane Porin in Planktothrix agardhii NIVA CYA 126 8
Subsystem of EMBL GEMs Planktothrix agardhii NIVA CYA 126 8, a genome-scale metabolic model of Planktothrix agardhii NIVA CYA 126 8. It holds 52 reactions and 2 genes.
The model file names no subsystems; reactions are grouped by the subsystem or pathway that their identifiers have in BiGG, VMH, KEGG or MetaCyc, so a group may be only a fragment of its pathway.

reaction | equation | compartment | EC | gene rule | PMID
LalaDgluMdap (tripeptide) transport via diffusion (extracellular to periplasm) | L-alanine-D-glutamate-meso-2,6-diaminoheptanedioate [extracellular space] <=> L-alanine-D-glutamate-meso-2,6-diaminoheptanedioate [periplasm] | several | - | - | -
Acetate transport via diffusion (extracellular to periplasm) | Acetate [extracellular space] <=> Acetate [periplasm] | several | - | WP_026788532.1 | -
GlcNAc-anhMurNAc transport via diffusion (extracellular to periplasm) | N-Acetyl-D-glucosamine(anhydrous)N-Acetylmuramic acid [extracellular space] <=> N-Acetyl-D-glucosamine(anhydrous)N-Acetylmuramic acid [periplasm] | several | - | - | -
L-arginine transport via diffusion (extracellular to periplasm) | L-Arginine [extracellular space] <=> L-Arginine [periplasm] | several | - | - | -
Arsenite transport via diffusion (extracellular to periplasm) | Arsenite [extracellular space] <=> Arsenite [periplasm] | several | - | - | -
L-aspartate transport via diffusion (extracellular to periplasm) | L-Aspartate [extracellular space] <=> L-Aspartate [periplasm] | several | - | - | -
Butyrate transport via diffusion (extracellular to periplasm) | Butyrate (n-C4:0) [extracellular space] <=> Butyrate (n-C4:0) [periplasm] | several | - | WP_026788532.1 | -
Calcium (Ca+2) transport via diffusion (extracellular to periplasm) | Calcium [extracellular space] <=> Calcium [periplasm] | several | 3.6.3.8 | WP_026788532.1 | -
Cadmium (Cd+2) transport via diffusion (extracellular to periplasm) | Cadmium [extracellular space] <=> Cadmium [periplasm] | several | - | WP_026788532.1 | -
Chloride (Cl-1) transport via diffusion (extracellular to periplasm) | Chloride [extracellular space] <=> Chloride [periplasm] | several | - | WP_026788532.1 | -
CO2 transport via diffusion (extracellular to periplasm) | CO2 [extracellular space] <=> CO2 [periplasm] | several | - | WP_026788532.1 | -
Cobalt (Co+2) transport via diffusion (extracellular to periplasm) | Co2+ [extracellular space] <=> Co2+ [periplasm] | several | - | WP_026788532.1 | -
Copper (Cu+2) transport via diffusion (extracellular to periplasm) | Cu2+ [extracellular space] <=> Cu2+ [periplasm] | several | - | WP_026788532.1 | -
Ethanol transport via diffusion (extracellular to periplasm) | Ethanol [extracellular space] <=> Ethanol [periplasm] | several | - | WP_026788532.1 | -
Iron (II) transport via diffusion (extracellular to periplasm) | Fe2+ [extracellular space] <=> Fe2+ [periplasm] | several | - | WP_026788532.1 | -
Iron (III) transport via diffusion (extracellular to periplasm) | Fe3+ [extracellular space] <=> Fe3+ [periplasm] | several | - | WP_026788532.1 | -
Formate transport via diffusion (extracellular to periplasm) | Formate [extracellular space] <=> Formate [periplasm] | several | - | WP_026788532.1 | -
D-glucose 1-phosphate transport via diffusion | D-Glucose 1-phosphate [extracellular space] <=> D-Glucose 1-phosphate [periplasm] | several | - | - | -
D-galactose 1-phosphate transport via diffusion (extracellular to periplasm) | Alpha-D-Galactose 1-phosphate [extracellular space] <=> Alpha-D-Galactose 1-phosphate [periplasm] | several | - | - | -
D-galactose transport via diffusion (extracellular to periplasm) | D-Galactose [extracellular space] <=> D-Galactose [periplasm] | several | - | - | -
D-galacturonate transport via diffusion (extracellular to periplasm) | D-Galacturonate [extracellular space] <=> D-Galacturonate [periplasm] | several | - | WP_026788532.1 | -
Glucose transport via diffusion (extracellular to periplasm) | D-Glucose [extracellular space] <=> D-Glucose [periplasm] | several | - | - | -
D-glucuronat transport via diffusion (extracellular to periplasm) | D-Glucuronate [extracellular space] <=> D-Glucuronate [periplasm] | several | - | WP_026788532.1 | -
Glycerol transport via diffusion (extracellular to periplasm) | Glycerol [extracellular space] <=> Glycerol [periplasm] | several | - | WP_026788532.1 | -
Glutathione transport via diffusion (extracellular to periplasm) | Reduced glutathione [extracellular space] <=> Reduced glutathione [periplasm] | several | - | - | -
H2O transport via diffusion (extracellular to periplasm) | H2O [extracellular space] <=> H2O [periplasm] | several | - | WP_026788532.1 (can also be spontaneous) | -
Hydrogen transport via diffusion (extracellular to periplasm) | H2 [extracellular space] <=> H2 [periplasm] | several | - | WP_026788532.1 | -
Proton transport via diffusion (extracellular to periplasm) | H+ [extracellular space] <=> H+ [periplasm] | several | - | WP_026788532.1 | -
Hypoxanthine transport via diffusion (extracellular to periplasm) | Hypoxanthine [extracellular space] <=> Hypoxanthine [periplasm] | several | - | WP_026788532.1 | -
L-isoleucine transport via diffusion (extracellular to periplasm) | L-Isoleucine [extracellular space] <=> L-Isoleucine [periplasm] | several | - | WP_026788532.1 | -
Isethionate transport via diffusion (extracellular to periplasm) | Isethionic acid [extracellular space] <=> Isethionic acid [periplasm] | several | - | WP_026788532.1 | -
Potassium transport via diffusion (extracellular to periplasm) | Potassium [extracellular space] <=> Potassium [periplasm] | several | - | WP_026788532.1 | -
L-leucine transport via diffusion (extracellular to periplasm) | L-Leucine [extracellular space] <=> L-Leucine [periplasm] | several | - | WP_026788532.1 | -
Methanol transport via diffusion (extracellular to periplasm) | Methanol [extracellular space] <=> Methanol [periplasm] | several | - | WP_026788532.1 | -
Magnesium (Mg+2) transport via diffusion (extracellular to periplasm) | Magnesium [extracellular space] <=> Magnesium [periplasm] | several | - | WP_026788532.1 | -
Manganese (Mn+2) transport via diffusion (extracellular to periplasm) | Mn2+ [extracellular space] <=> Mn2+ [periplasm] | several | - | WP_026788532.1 | -
Molybdate transport via diffusion (extracellular to periplasm) | Molybdate [extracellular space] <=> Molybdate [periplasm] | several | - | WP_026788532.1 | -
Nitrious oxide transport via diffusion (extracellular to periplasm) | Nitrous oxide [extracellular space] <=> Nitrous oxide [periplasm] | several | - | - | -
Sodium transport via diffusion (extracellular to periplasm) | Sodium [extracellular space] <=> Sodium [periplasm] | several | - | WP_026788532.1 | -
Ammonia transport via diffusion (extracellular to periplasm) | Ammonium [extracellular space] <=> Ammonium [periplasm] | several | - | WP_026788532.1 (can also be spontaneous) | -
Nickel transport via diffusion (extracellular to periplasm) | Nickel [extracellular space] <=> Nickel [periplasm] | several | - | WP_026788532.1 | -
Nitrite transport via diffusion (extracellular to periplasm) | Nitrite [extracellular space] <=> Nitrite [periplasm] | several | - | WP_026788532.1 | -
Nitrate transport via diffusion (extracellular to periplasm) | Nitrate [extracellular space] <=> Nitrate [periplasm] | several | - | WP_026788532.1 | -
Phosphate transport via diffusion (extracellular to periplasm) | Phosphate [extracellular space] <=> Phosphate [periplasm] | several | - | WP_026788532.1 | -
Propionate transport via diffusion | Propionate (n-C3:0) [extracellular space] <=> Propionate (n-C3:0) [periplasm] | several | - | WP_026788532.1 | -
L-proline transport via diffusion (extracellular to periplasm) | L-Proline [extracellular space] <=> L-Proline [periplasm] | several | - | - | -
Putrescine transport via diffusion (extracellular to periplasm) | Putrescine [extracellular space] <=> Putrescine [periplasm] | several | - | - | -
Pyruvate transport via diffusion (extracellular to periplasm) | Pyruvate [extracellular space] <=> Pyruvate [periplasm] | several | - | WP_026788532.1 | -
Raffinose transport transport via diffusion extracellular to periplasm | Raffinose [extracellular space] <=> Raffinose [periplasm] | several | - | NMG88_RS19215 | -
Sulfate transport via diffusion (extracellular to periplasm) | Sulfate [extracellular space] <=> Sulfate [periplasm] | several | - | WP_026788532.1 | -
L-valine transport via diffusion (extracellular to periplasm) | L-Valine [extracellular space] <=> L-Valine [periplasm] | several | - | WP_026788532.1 | -
Zinc (Zn+2) transport via diffusion (extracellular to periplasm) | Zinc [extracellular space] <=> Zinc [periplasm] | several | - | WP_026788532.1 | -